# Phenylpropanoid biosynthesis - Cicer arietinum (chickpea)
KEGG pathway cam00940
Organism: Cicer arietinum (chickpea) (Eukaryotes > Plants > Eudicots > Pea family)
Projected from a reference pathway through KEGG orthologs, so not all of it need apply to this organism.
Class: Metabolism > Biosynthesis of other secondary metabolites

[Monolignol biosynthesis, phenylalanine/tyrosine => monolignol (module M00039, complete in this genome)]
1) L-Phenylalanine => trans-Cinnamate. L-Phenylalanine <=> trans-Cinnamate + Ammonia (R00697, EC 4.3.1.24). Catalysed by phenylalanine ammonia-lyase: 101493062, 101496077, 101507594, PAL (101509831).
2) trans-Cinnamate => 4-Coumarate. trans-Cinnamate + [Reduced NADPH---hemoprotein reductase] + Oxygen <=> 4-Coumarate + [Oxidized NADPH---hemoprotein reductase] + H2O (R02253, EC 1.14.14.91). Catalysed by trans-cinnamate 4-monooxygenase: CYP73 (101492721), 101503511, 101507607.
3) New starting compound: L-Tyrosine => 4-Coumarate. Reaction R00737. No gene is listed for this step.
4) 4-Coumarate => p-Coumaroyl-CoA. ATP + 4-Coumarate + CoA <=> AMP + Diphosphate + p-Coumaroyl-CoA (R01616, EC 6.2.1.12). Catalysed by 4-coumarate--CoA ligase: 101490844, 101491610, 101494053, 101497059, 101500143, 101500547, 101501443, 101502718, 101509548, 101514356.
5) p-Coumaroyl-CoA => 4-Hydroxycinnamyl aldehyde. 4-Hydroxycinnamyl aldehyde + CoA + NADP+ <=> p-Coumaroyl-CoA + NADPH + H+ (R01615, EC 1.2.1.44). Catalysed by cinnamoyl-CoA reductase: 101489660, 101497779.
6) 4-Hydroxycinnamyl aldehyde => 4-Coumaryl alcohol. 4-Hydroxycinnamyl aldehyde + NADPH + H+ <=> 4-Coumaryl alcohol + NADP+ (R07437, EC 1.1.1.195). Catalysed by cinnamyl-alcohol dehydrogenase: 101499511, 101504284, 101504377, 101509288; cinnamyl-alcohol dehydrogenase: 101501713, 101502042, 101506453.
7) From the product of step 4: p-Coumaroyl-CoA => 4-Coumaroylshikimate. p-Coumaroyl-CoA + Shikimate <=> CoA + 4-Coumaroylshikimate (R02416, EC 2.3.1.133). Catalysed by shikimate O-hydroxycinnamoyltransferase: 101491248, 101496291, 101501844, 101502383, 101502444, 101504101, 101510481, 101513347, 101513669.
8) 4-Coumaroylshikimate => 5-O-Caffeoylshikimic acid. 4-Coumaroylshikimate + [Reduced NADPH---hemoprotein reductase] + Oxygen <=> 5-O-Caffeoylshikimic acid + [Oxidized NADPH---hemoprotein reductase] + H2O (R06582, EC 1.14.14.96). Catalysed by 5-O-(4-coumaroyl)-D-quinate 3'-monooxygenase: 101502624.
9) 5-O-Caffeoylshikimic acid => Caffeoyl-CoA. 5-O-Caffeoylshikimic acid + CoA <=> Caffeoyl-CoA + Shikimate (R07433, EC 2.3.1.133). Catalysed by shikimate O-hydroxycinnamoyltransferase: 101491248, 101496291, 101501844, 101502383, 101502444, 101504101, 101510481, 101513347, 101513669.
10) Caffeoyl-CoA => Feruloyl-CoA. S-Adenosyl-L-methionine + Caffeoyl-CoA <=> S-Adenosyl-L-homocysteine + Feruloyl-CoA (R01942, EC 2.1.1.104). Catalysed by caffeoyl-CoA O-methyltransferase: 101497099, 101500474, 101501346, 101508155, 101511458.
11) Feruloyl-CoA => Coniferyl aldehyde. Coniferyl aldehyde + CoA + NADP+ <=> Feruloyl-CoA + NADPH + H+ (R02193, EC 1.2.1.44). Catalysed by cinnamoyl-CoA reductase: 101489660, 101497779.
12) Coniferyl aldehyde => Coniferyl alcohol. Coniferyl alcohol + NADP+ <=> Coniferyl aldehyde + NADPH + H+ (R02593, EC 1.1.1.195). Catalysed by cinnamyl-alcohol dehydrogenase: 101499511, 101504284, 101504377, 101509288; cinnamyl-alcohol dehydrogenase: 101501713, 101502042, 101506453.
13) From the product of step 11: Coniferyl aldehyde => 5-Hydroxyconiferaldehyde. Coniferyl aldehyde + NADPH + H+ + Oxygen <=> 5-Hydroxyconiferaldehyde + NADP+ + H2O (R06572, EC 1.14.13.-). Catalysed by ferulate-5-hydroxylase: 101491312, 101512776.
14) 5-Hydroxyconiferaldehyde => Sinapoyl aldehyde. 5-Hydroxyconiferaldehyde + S-Adenosyl-L-methionine <=> Sinapoyl aldehyde + S-Adenosyl-L-homocysteine (R06576, EC 2.1.1.68). Catalysed by caffeic acid 3-O-methyltransferase / acetylserotonin O-methyltransferase / flavone 3'-O-methyltransferase: 101489645, 101499314, 101499972.
15) Sinapoyl aldehyde => Sinapyl alcohol. Sinapyl alcohol + NADP+ <=> Sinapoyl aldehyde + NADPH + H+ (R03918, EC 1.1.1.195). Catalysed by cinnamyl-alcohol dehydrogenase: 101499511, 101504284, 101504377, 101509288; cinnamyl-alcohol dehydrogenase: 101501713, 101502042, 101506453.

[Further reactions]
- trans-Cinnamate => Cinnamoyl-CoA. ATP + trans-Cinnamate + CoA <=> AMP + Diphosphate + Cinnamoyl-CoA (R02255, EC 6.2.1.12). Catalysed by 4-coumarate--CoA ligase: 101490844, 101491610, 101494053, 101497059, 101500143, 101500547, 101501443, 101502718, 101509548, 101514356.
- Cinnamoyl-CoA => Cinnamaldehyde. Cinnamaldehyde + CoA + NADP+ <=> Cinnamoyl-CoA + NADPH + H+ (R02506, EC 1.2.1.44). Catalysed by cinnamoyl-CoA reductase: 101489660, 101497779.
- Cinnamoyl-CoA => p-Coumaroyl-CoA. Cinnamoyl-CoA + [Reduced NADPH---hemoprotein reductase] + Oxygen <=> p-Coumaroyl-CoA + [Oxidized NADPH---hemoprotein reductase] + H2O (R08815, EC 1.14.14.91). Catalysed by trans-cinnamate 4-monooxygenase: CYP73, 101503511, 101507607.
- p-Coumaroyl-CoA => p-Coumaroyl quinic acid. p-Coumaroyl-CoA + Quinate <=> CoA + p-Coumaroyl quinic acid (R07432, EC 2.3.1.133). Catalysed by shikimate O-hydroxycinnamoyltransferase: 101491248, 101496291, 101501844, 101502383, 101502444, 101504101, 101510481, 101513347, 101513669.
- p-Coumaroyl quinic acid => Chlorogenate. p-Coumaroyl quinic acid + [Reduced NADPH---hemoprotein reductase] + Oxygen <=> Chlorogenate + [Oxidized NADPH---hemoprotein reductase] + H2O (R04342, EC 1.14.14.96). Catalysed by 5-O-(4-coumaroyl)-D-quinate 3'-monooxygenase: 101502624.
- Chlorogenate => Caffeoyl-CoA. Caffeoyl-CoA + Quinate <=> CoA + Chlorogenate (R01945, EC 2.3.1.133). Catalysed by shikimate O-hydroxycinnamoyltransferase: 101491248, 101496291, 101501844, 101502383, 101502444, 101504101, 101510481, 101513347, 101513669.
- Caffeoyl-CoA => Caffeic aldehyde. Caffeic aldehyde + CoA + NADP+ <=> Caffeoyl-CoA + NADPH + H+ (R01941, EC 1.2.1.44). Catalysed by cinnamoyl-CoA reductase: 101489660, 101497779.
- Caffeic aldehyde => Caffeyl alcohol. Caffeic aldehyde + NADPH + H+ <=> Caffeyl alcohol + NADP+ (R06571, EC 1.1.1.195). Catalysed by cinnamyl-alcohol dehydrogenase: 101499511, 101504284, 101504377, 101509288.
- Caffeyl alcohol => Coniferyl alcohol. Caffeyl alcohol + S-Adenosyl-L-methionine <=> Coniferyl alcohol + S-Adenosyl-L-homocysteine (R06575, EC 2.1.1.68). Catalysed by caffeic acid 3-O-methyltransferase / acetylserotonin O-methyltransferase / flavone 3'-O-methyltransferase: 101489645, 101499314, 101499972.
- Coniferyl alcohol => Coniferin. UDP-glucose + Coniferyl alcohol <=> UDP + Coniferin (R02594, EC 2.4.1.111). Catalysed by coniferyl-alcohol glucosyltransferase: 101491418, 101509130.
- Coniferyl alcohol <=> Guaiacyl lignin (R02596, EC 1.11.1.7). Catalysed by peroxidase: 101488447, 101488651, 101489236, 101489909, 101490245, 101491218, 101491463, 101492294, 101492428, 101492647, 101493351, 101493509, 101493935, 101494255, 101494541, 101495715, 101496110, 101496376, 101496770, 101497448, 101497891, 101498308, 101498384, 101498468, 101499171, 101499262, 101499357, 101499424, 101500247, 101500399, 101500560, 101500561, 101500893, 101500894, 101501013, 101501032, 101501223, 101501276, 101502012, 101502197, 101502840, 101503003, 101503097, 101504738, 101504752, 101505702, 101506026, 101506472, 101508237, 101508646, 101509139, 101509487, 101510290, 101510308, 101510425, 101510993, 101511017, 101511060, 101511809, 101512377, 101512456, 101512726, 101513054, 101513640, 101513657, 101513670, 101513984, 101514001, 101514192, 101514270, 101514325, 101514349, 101514640, 105851861, 105851877, 140918639; peroxiredoxin 6: 101498199, 101507526.
- Coniferyl alcohol => 5-Hydroxyconiferyl alcohol. Coniferyl alcohol + NADPH + H+ + Oxygen <=> 5-Hydroxyconiferyl alcohol + NADP+ + H2O (R06573, EC 1.14.13.-). Catalysed by ferulate-5-hydroxylase: 101491312, 101512776.
- 5-Hydroxyconiferyl alcohol => Sinapyl alcohol. 5-Hydroxyconiferyl alcohol + S-Adenosyl-L-methionine <=> Sinapyl alcohol + S-Adenosyl-L-homocysteine (R06577, EC 2.1.1.68). Catalysed by caffeic acid 3-O-methyltransferase / acetylserotonin O-methyltransferase / flavone 3'-O-methyltransferase: 101489645, 101499314, 101499972.
- Sinapyl alcohol => Syringin. UDP-glucose + Sinapyl alcohol <=> UDP + Syringin (R03605, EC 2.4.1.111). Catalysed by coniferyl-alcohol glucosyltransferase: 101491418, 101509130.
- Sinapyl alcohol <=> Syringyl lignin (R03919, EC 1.11.1.7). Catalysed by peroxidase: 101488447, 101488651, 101489236, 101489909, 101490245, 101491218, 101491463, 101492294, 101492428, 101492647, 101493351, 101493509, 101493935, 101494255, 101494541, 101495715, 101496110, 101496376, 101496770, 101497448, 101497891, 101498308, 101498384, 101498468, 101499171, 101499262, 101499357, 101499424, 101500247, 101500399, 101500560, 101500561, 101500893, 101500894, 101501013, 101501032, 101501223, 101501276, 101502012, 101502197, 101502840, 101503003, 101503097, 101504738, 101504752, 101505702, 101506026, 101506472, 101508237, 101508646, 101509139, 101509487, 101510290, 101510308, 101510425, 101510993, 101511017, 101511060, 101511809, 101512377, 101512456, 101512726, 101513054, 101513640, 101513657, 101513670, 101513984, 101514001, 101514192, 101514270, 101514325, 101514349, 101514640, 105851861, 105851877, 140918639; peroxiredoxin 6: 101498199, 101507526.
- 5-Hydroxyconiferyl alcohol <=> 5-Hydroxy-guaiacyl lignin (R07443, EC 1.11.1.7). Catalysed by peroxidase: 101488447, 101488651, 101489236, 101489909, 101490245, 101491218, 101491463, 101492294, 101492428, 101492647, 101493351, 101493509, 101493935, 101494255, 101494541, 101495715, 101496110, 101496376, 101496770, 101497448, 101497891, 101498308, 101498384, 101498468, 101499171, 101499262, 101499357, 101499424, 101500247, 101500399, 101500560, 101500561, 101500893, 101500894, 101501013, 101501032, 101501223, 101501276, 101502012, 101502197, 101502840, 101503003, 101503097, 101504738, 101504752, 101505702, 101506026, 101506472, 101508237, 101508646, 101509139, 101509487, 101510290, 101510308, 101510425, 101510993, 101511017, 101511060, 101511809, 101512377, 101512456, 101512726, 101513054, 101513640, 101513657, 101513670, 101513984, 101514001, 101514192, 101514270, 101514325, 101514349, 101514640, 105851861, 105851877, 140918639; peroxiredoxin 6: 101498199, 101507526.
- Caffeic aldehyde => Coniferyl aldehyde. Caffeic aldehyde + S-Adenosyl-L-methionine <=> Coniferyl aldehyde + S-Adenosyl-L-homocysteine (R06574, EC 2.1.1.68). Catalysed by caffeic acid 3-O-methyltransferase / acetylserotonin O-methyltransferase / flavone 3'-O-methyltransferase: 101489645, 101499314, 101499972.
- Coniferyl aldehyde => Ferulate. Coniferyl aldehyde + H2O + NAD+ <=> Ferulate + NADH + H+ (R05700, EC 1.2.1.68). Catalysed by coniferyl-aldehyde dehydrogenase: 101493969, 101513875, 101514219.
- Ferulate => Feruloyl-CoA. ATP + Ferulate + CoA <=> AMP + Diphosphate + Feruloyl-CoA (R02194, EC 6.2.1.12). Catalysed by 4-coumarate--CoA ligase: 101490844, 101491610, 101494053, 101497059, 101500143, 101500547, 101501443, 101502718, 101509548, 101514356.
- 5-Hydroxyferuloyl-CoA => 5-Hydroxyconiferaldehyde. 5-Hydroxyferuloyl-CoA + NADPH + H+ <=> 5-Hydroxyconiferaldehyde + CoA + NADP+ (R06569, EC 1.2.1.44). Catalysed by cinnamoyl-CoA reductase: 101489660, 101497779.
- 5-Hydroxyconiferaldehyde => 5-Hydroxyconiferyl alcohol. 5-Hydroxyconiferaldehyde + NADPH + H+ <=> 5-Hydroxyconiferyl alcohol + NADP+ (R06570, EC 1.1.1.195). Catalysed by cinnamyl-alcohol dehydrogenase: 101499511, 101504284, 101504377, 101509288; cinnamyl-alcohol dehydrogenase: 101501713, 101502042, 101506453.
- 5-Hydroxyferuloyl-CoA => Sinapoyl-CoA. 5-Hydroxyferuloyl-CoA + S-Adenosyl-L-methionine <=> Sinapoyl-CoA + S-Adenosyl-L-homocysteine (R06578, EC 2.1.1.104). Catalysed by caffeoyl-CoA O-methyltransferase: 101497099, 101500474, 101501346, 101508155, 101511458.
- Sinapoyl-CoA => Sinapoyl aldehyde. Sinapoyl aldehyde + CoA + NADP+ <=> Sinapoyl-CoA + NADPH + H+ (R02220, EC 1.2.1.44). Catalysed by cinnamoyl-CoA reductase: 101489660, 101497779.
- Sinapoyl aldehyde => Sinapate. Sinapoyl aldehyde + NAD+ + H2O <=> Sinapate + NADH + H+ (R07441, EC 1.2.1.68). Catalysed by coniferyl-aldehyde dehydrogenase: 101493969, 101513875, 101514219.
- Sinapate => Sinapoyl-CoA. ATP + Sinapate + CoA <=> AMP + Diphosphate + Sinapoyl-CoA (R02221, EC 6.2.1.12). Catalysed by 4-coumarate--CoA ligase: 101490844, 101491610, 101494053, 101497059, 101500143, 101500547, 101501443, 101502718, 101509548, 101514356.
- Sinapoyl aldehyde => Sinapate. Sinapoyl aldehyde + NADP+ + H2O <=> Sinapate + NADPH + H+ (R07442, EC 1.2.1.68). Catalysed by coniferyl-aldehyde dehydrogenase: 101493969, 101513875, 101514219.
- Ferulate => 5-Hydroxyferulic acid. Ferulate + NADPH + H+ + Oxygen <=> 5-Hydroxyferulic acid + NADP+ + H2O (R07440, EC 1.14.13.-). Catalysed by ferulate-5-hydroxylase: 101491312, 101512776.
- 5-Hydroxyferulic acid => Sinapate. S-Adenosyl-L-methionine + 5-Hydroxyferulic acid <=> S-Adenosyl-L-homocysteine + Sinapate (R02379, EC 2.1.1.68). Catalysed by caffeic acid 3-O-methyltransferase / acetylserotonin O-methyltransferase / flavone 3'-O-methyltransferase: 101489645, 101499314, 101499972.
- 5-Hydroxyferulic acid => 5-Hydroxyferuloyl-CoA. 5-Hydroxyferulic acid + CoA + ATP <=> 5-Hydroxyferuloyl-CoA + AMP + Diphosphate (R06583, EC 6.2.1.12). Catalysed by 4-coumarate--CoA ligase: 101490844, 101491610, 101494053, 101497059, 101500143, 101500547, 101501443, 101502718, 101509548, 101514356.
- Coniferyl aldehyde => Ferulate. Coniferyl aldehyde + H2O + NADP+ <=> Ferulate + NADPH + H+ (R05701, EC 1.2.1.68). Catalysed by coniferyl-aldehyde dehydrogenase: 101493969, 101513875, 101514219.
- Caffeate => Caffeoyl-CoA. ATP + Caffeate + CoA <=> AMP + Diphosphate + Caffeoyl-CoA (R01943, EC 6.2.1.12). Catalysed by 4-coumarate--CoA ligase: 101490844, 101491610, 101494053, 101497059, 101500143, 101500547, 101501443, 101502718, 101509548, 101514356.
- Caffeate => Ferulate. S-Adenosyl-L-methionine + Caffeate <=> S-Adenosyl-L-homocysteine + Ferulate (R03366, EC 2.1.1.68). Catalysed by caffeic acid 3-O-methyltransferase / acetylserotonin O-methyltransferase / flavone 3'-O-methyltransferase: 101489645, 101499314, 101499972.
- 4-Coumaryl alcohol => 4-Hydroxycinnamyl alcohol 4-D-glucoside. UDP-glucose + 4-Coumaryl alcohol <=> UDP + 4-Hydroxycinnamyl alcohol 4-D-glucoside (R04005, EC 2.4.1.111). Catalysed by coniferyl-alcohol glucosyltransferase: 101491418, 101509130.
- 4-Coumaryl alcohol <=> p-Hydroxyphenyl lignin (R04007, EC 1.11.1.7). Catalysed by peroxidase: 101488447, 101488651, 101489236, 101489909, 101490245, 101491218, 101491463, 101492294, 101492428, 101492647, 101493351, 101493509, 101493935, 101494255, 101494541, 101495715, 101496110, 101496376, 101496770, 101497448, 101497891, 101498308, 101498384, 101498468, 101499171, 101499262, 101499357, 101499424, 101500247, 101500399, 101500560, 101500561, 101500893, 101500894, 101501013, 101501032, 101501223, 101501276, 101502012, 101502197, 101502840, 101503003, 101503097, 101504738, 101504752, 101505702, 101506026, 101506472, 101508237, 101508646, 101509139, 101509487, 101510290, 101510308, 101510425, 101510993, 101511017, 101511060, 101511809, 101512377, 101512456, 101512726, 101513054, 101513640, 101513657, 101513670, 101513984, 101514001, 101514192, 101514270, 101514325, 101514349, 101514640, 105851861, 105851877, 140918639; peroxiredoxin 6: 101498199, 101507526.
- 5-O-Caffeoylshikimic acid => Caffeate. 5-O-Caffeoylshikimic acid + H2O <=> Caffeate + Shikimate (R10701, EC 3.1.1.-). Catalysed by caffeoylshikimate esterase: 101490223, 101497855, 101498797, 101499452, 101506737, 101510635, 101514116.

[Modules complete in this genome]
- Flavanone biosynthesis, phenylalanine => naringenin (M00137)
- Monolignol biosynthesis, phenylalanine/tyrosine => monolignol (M00039)
